Pathway: Pyruvate metabolism - Salinicoccus sp. HZC-1
KEGG pathway sahz00620
Organism: Salinicoccus sp. HZC-1 (Prokaryotes > Bacteria > Bacilli > Salinicoccus)
Derived from the reference map by orthology, which does not show that the pathway is active here.
Only part of this genome's gene assignments is listed here.
Class: Metabolism > Carbohydrate metabolism

[Reactions]
Pyruvate + Thiamin diphosphate => 2-(alpha-Hydroxyethyl)thiamine diphosphate. Pyruvate + Thiamin diphosphate <=> 2-(alpha-Hydroxyethyl)thiamine diphosphate + CO2 (R00014, EC 1.2.4.1). Catalysed by pyruvate dehydrogenase E1 component subunit alpha: pdhA (ACKRAT_04725).
2-(alpha-Hydroxyethyl)thiamine diphosphate + Enzyme N6-(lipoyl)lysine <=> [Dihydrolipoyllysine-residue acetyltransferase] S-acetyldihydrolipoyllysine + Thiamin diphosphate (R03270, EC 1.2.4.1). Catalysed by pyruvate dehydrogenase E1 component subunit alpha: pdhA.
[Dihydrolipoyllysine-residue acetyltransferase] S-acetyldihydrolipoyllysine <=> Acetyl-CoA + Enzyme N6-(dihydrolipoyl)lysine. Acetyl-CoA + Enzyme N6-(dihydrolipoyl)lysine <=> CoA + [Dihydrolipoyllysine-residue acetyltransferase] S-acetyldihydrolipoyllysine (R02569, EC 2.3.1.12). Catalysed by pyruvate dehydrogenase E2 component (dihydrolipoyllysine-residue acetyltransferase): ACKRAT_04735.
Enzyme N6-(dihydrolipoyl)lysine <=> Enzyme N6-(lipoyl)lysine. Enzyme N6-(dihydrolipoyl)lysine + NAD+ <=> Enzyme N6-(lipoyl)lysine + NADH + H+ (R07618, EC 1.8.1.4). Catalysed by dihydrolipoyl dehydrogenase: lpdA (ACKRAT_04740), lpdA (ACKRAT_06880).
Acetyl-CoA <=> Acetyl phosphate. Acetyl-CoA + Orthophosphate <=> CoA + Acetyl phosphate (R00230, EC 2.3.1.8). Catalysed by phosphate acetyltransferase: pta (ACKRAT_13575).
Oxaloacetate <=> (S)-Malate. (S)-Malate + NAD+ <=> Oxaloacetate + NADH + H+ (R00342, EC 1.1.1.37). Catalysed by malate dehydrogenase: mdh (ACKRAT_07915).
Acetate <=> Acetyl adenylate. ATP + Acetate <=> Diphosphate + Acetyl adenylate (R00316, EC 6.2.1.1). Catalysed by acetyl-CoA synthetase: acsA (ACKRAT_08275), acsA (ACKRAT_10200).
Acetyl adenylate <=> Acetyl-CoA. Acetyl adenylate + CoA <=> AMP + Acetyl-CoA (R00236, EC 6.2.1.1). Catalysed by acetyl-CoA synthetase: acsA.
Acetyl-CoA => Malonyl-CoA. ATP + Acetyl-CoA + HCO3- <=> ADP + Orthophosphate + Malonyl-CoA (R00742, EC 6.4.1.2). Catalysed by acetyl-CoA carboxylase, biotin carboxylase subunit: accC (ACKRAT_06810), accC (ACKRAT_10705); acetyl-CoA carboxylase carboxyl transferase subunit beta: accD (ACKRAT_07960).
Oxaloacetate <=> Phosphoenolpyruvate. ATP + Oxaloacetate <=> ADP + Phosphoenolpyruvate + CO2 (R00341, EC 4.1.1.49). Catalysed by phosphoenolpyruvate carboxykinase (ATP): pckA (ACKRAT_08510).
(S)-Malate <=> Fumarate. (S)-Malate <=> Fumarate + H2O (R01082, EC 4.2.1.2). Catalysed by fumarate hydratase, class II: fumC (ACKRAT_09755).

[Modules complete in this genome]
Phosphate acetyltransferase-acetate kinase pathway, acetyl-CoA => acetate (M00579)
